Homologous recombination - Rhinopithecus bieti (black snub-nosed monkey)
KEGG pathway rbb03440
Organism: Rhinopithecus bieti (black snub-nosed monkey) (Eukaryotes > Animals > Mammals > Primates)
Projected from a reference pathway through KEGG orthologs, so not all of it need apply to this organism.
Class: Genetic Information Processing > Replication and repair

Interactions and regulation (reference wiring, genes placed by orthology):
Key: -> activation, -| inhibition, => induced expression, =| repressed expression, --- binding, -+- dissociation, ..> indirect effect, -/- lost interaction, ... state change.
ATM phosphorylates BRCA1
BRCA1 --- BRIP1; BARD1; RBBP8; PALB2; ABRAXAS1
BRCA1 is linked to BRCA2/108517532 [BRCA2] and SEM1 (relation type not given)
RBBP8 --- MRE11
BRIP1 --- TOPBP1
BRCA2/108517532 [BRCA2] --- SEM1
PALB2 --- BRCA2/108517532 [BRCA2]
RAD50 --- MRE11; RBBP8
RAD50 is linked to NBN (relation type not given)
BABAM1 --- BABAM2; BRCC3/108538182 [BRCC3]; ABRAXAS1
BABAM1 is linked to UIMC1 (relation type not given)
SYCP3 -| BRCA2/108517532 [BRCA2]

Genes:
PNPT1 (108520482): polyribonucleotide nucleotidyltransferase 1, mitochondrial isoform X1 [K00962; EC 2.7.7.8]
CDK1 (108517523): cyclin-dependent kinase 1 [K02087; EC 2.7.11.22, 2.7.11.23]
CDK2 (108516053): cyclin-dependent kinase 2 isoform X1 [K02206; EC 2.7.11.22]
MCM5 (108540866): DNA replication licensing factor MCM5 [K02209; EC 5.6.2.3]
MCM7 (108538127): DNA replication licensing factor MCM7 isoform X1 [K02210; EC 5.6.2.3]
MCM4 (108535349): DNA replication licensing factor MCM4 [K02212; EC 5.6.2.3]
CHEK1 (108542336): serine/threonine-protein kinase Chk1 isoform X1 [K02216; EC 2.7.11.1]
SPIB (108535799): DNA polymerase delta catalytic subunit isoform X1 [K02327; EC 2.7.7.7]
POLD2 (108544013): DNA polymerase delta subunit 2 isoform X1 [K02328]
MCM2 (108537525): DNA replication licensing factor MCM2 [K02540; EC 5.6.2.3]
MCM3 (108513754): DNA replication licensing factor MCM3 isoform X1 [K02541; EC 5.6.2.3]
MCM6 (108539644): DNA replication licensing factor MCM6 [K02542; EC 5.6.2.3]
RAD1 (108543791): cell cycle checkpoint protein RAD1 [K02830; EC 3.1.11.2]
SSBP1 (108541548): single-stranded DNA-binding protein, mitochondrial isoform X1 [K03111]
TOP3A (108516623): DNA topoisomerase 3-alpha isoform X1 [K03165; EC 5.6.2.1]
TOP3B (108536067): DNA topoisomerase 3-beta-1 isoform X1 [K03165; EC 5.6.2.1]
POLD3 (108537642): DNA polymerase delta subunit 3 isoform X1 [K03504]
TP53 (108514363): cellular tumor antigen p53 isoform X1 [K04451]
RAD51 (108523406): DNA repair protein RAD51 homolog 1 [K04482]
ATM (108517380): LOW QUALITY PROTEIN: serine-protein kinase ATM [K04728; EC 2.7.11.1]
ATR (108535876): LOW QUALITY PROTEIN: serine/threonine-protein kinase ATR [K06640; EC 2.7.11.1]
CHEK2 (108517558): serine/threonine-protein kinase Chk2 isoform X1 [K06641; EC 2.7.11.1]
RAD17 (108541169): LOW QUALITY PROTEIN: cell cycle checkpoint protein RAD17 [K06662]
RPA1 (108526229): replication protein A 70 kDa DNA-binding subunit [K07466]
MLH1 (108525674): LOW QUALITY PROTEIN: DNA mismatch repair protein Mlh1 [K08734]
MSH6 (108527513): DNA mismatch repair protein Msh6 [K08737]
108517532: breast cancer type 2 susceptibility protein-like [K08775]
BRCA2 (108524798): LOW QUALITY PROTEIN: breast cancer type 2 susceptibility protein [K08775]
MUS81 (108518635): crossover junction endonuclease MUS81 isoform X1 [K08991; EC 3.1.22.-]
SLX4 (108538274): LOW QUALITY PROTEIN: structure-specific endonuclease subunit SLX4 [K10484]
108520651: ubiquitin-conjugating enzyme E2 N-like [K10580; EC 2.3.2.23]
UBE2N (108523545): ubiquitin-conjugating enzyme E2 N [K10580; EC 2.3.2.23]
108525735: ubiquitin-conjugating enzyme E2 N-like [K10580; EC 2.3.2.23]
108526191: ubiquitin-conjugating enzyme E2 N-like [K10580; EC 2.3.2.23]
108540037: ubiquitin-conjugating enzyme E2 N-like [K10580; EC 2.3.2.23]
108516528: LOW QUALITY PROTEIN: E3 ubiquitin-protein ligase HERC2-like [K10595; EC 2.3.2.26]
BRCA1 (108526765): breast cancer type 1 susceptibility protein [K10605; EC 2.3.2.27]
RAD18 (108530948): LOW QUALITY PROTEIN: E3 ubiquitin-protein ligase RAD18 [K10627; EC 2.3.2.27]
RNF8 (108528350): LOW QUALITY PROTEIN: E3 ubiquitin-protein ligase RNF8 [K10667; EC 2.3.2.27]
BARD1 (108517972): BRCA1-associated RING domain protein 1 isoform X1 [K10683]
UBE2V2 (108535348): ubiquitin-conjugating enzyme E2 variant 2 [K10704]
UBE2V1 (108539456): ubiquitin-conjugating enzyme E2 variant 1 isoform X1 [K10704]
TOPBP1 (108529872): DNA topoisomerase 2-binding protein 1 isoform X1 [K10728]
RECQL4 (108536615): LOW QUALITY PROTEIN: ATP-dependent DNA helicase Q4 [K10730; EC 5.6.2.4]
RPA2 (108518201): LOW QUALITY PROTEIN: replication protein A 32 kDa subunit [K10739]
RPA3 (108543412): replication protein A 14 kDa subunit [K10740]
RPA4 (108534789): replication protein A 30 kDa subunit [K10741]
DNA2 (108514888): DNA replication ATP-dependent helicase/nuclease DNA2 [K10742; EC 5.6.2.3, 3.1.-.-]
EXO1 (108512530): LOW QUALITY PROTEIN: exonuclease 1 [K10746; EC 3.1.-.-]
LIG1 (108540136): DNA ligase 1 isoform X1 [K10747; EC 6.5.1.1, 6.5.1.6, 6.5.1.7]
MRE11 (108535749): LOW QUALITY PROTEIN: double-strand break repair protein MRE11A [K10865]
RAD50 (108529586): LOW QUALITY PROTEIN: DNA repair protein RAD50 [K10866; EC 3.6.-.-]
NBN (108526906): nibrin [K10867]
RAD51B (108533725): DNA repair protein RAD51 homolog 2 isoform X1 [K10869]
RAD51C (108521632): LOW QUALITY PROTEIN: DNA repair protein RAD51 homolog 3 [K10870]
RAD51D (108541380): DNA repair protein RAD51 homolog 4 isoform X1 [K10871]
RAD52 (108519490): DNA repair protein RAD52 homolog isoform X1 [K10873]
RAD54L (108535630): DNA repair and recombination protein RAD54-like isoform X1 [K10875; EC 5.6.2.-]
RAD54B (108521904): DNA repair and recombination protein RAD54B [K10877; EC 5.6.2.-]
XRCC2 (108520764): DNA repair protein XRCC2 [K10879]
XRCC3 (108521878): DNA repair protein XRCC3 [K10880]
SEM1 (108513536): 26S proteasome complex subunit DSS1 isoform X1 [K10881]
EME1 (108516429): crossover junction endonuclease EME1 isoform X1 [K10882; EC 3.1.22.-]
FANCM (108537060): LOW QUALITY PROTEIN: Fanconi anemia group M protein [K10896]
PALB2 (108538852): LOW QUALITY PROTEIN: partner and localizer of BRCA2 [K10897]
WRN (108518678): Werner syndrome ATP-dependent helicase isoform X1 [K10900; EC 5.6.2.4]
BLM (108517228): LOW QUALITY PROTEIN: Bloom syndrome protein [K10901; EC 5.6.2.4]
RECQL5 (108537353): ATP-dependent DNA helicase Q5 isoform X1 [K10902; EC 5.6.2.4]
HUS1 (108527352): checkpoint protein HUS1 isoform X1 [K10903]
ATRIP (108527025): LOW QUALITY PROTEIN: ATR-interacting protein [K10905]
RMI1 (108529855): recQ-mediated genome instability protein 1 isoform X1 [K10990]
RAD9A (108518616): cell cycle checkpoint control protein RAD9A isoform X1 [K10994; EC 3.1.11.2]
RTEL1 (108535311): regulator of telomere elongation helicase 1 isoform X1 [K11136; EC 5.6.2.3]
108513407: histone H2A type 1-C [K11251]
108513408: histone H2A type 1 [K11251]
108513409: histone H2A type 1-D [K11251]
H2AC4 (108513410): histone H2A type 1 [K11251]
H2AZ1 (108515442): histone H2A.Z isoform X1 [K11251]
H2AC12 (108520548): histone H2A type 1-H [K11251]
H2AC11 (108520552): histone H2A type 1 [K11251]
108523457: histone H2A-Bbd type 2/3 [K11251]
108525788: histone H2A type 1-H-like [K11251]
108527165: histone H2A.Z-like [K11251]
H2AX (108528633): histone H2AX [K11251]
H2AZ2 (108529378): histone H2A.V isoform X1 [K11251]
MACROH2A1 (108529540): core histone macro-H2A.1 isoform X1 [K11251]
MACROH2A2 (108530352): core histone macro-H2A.2 isoform X1 [K11251]
108530530: histone H2A.J [K11251]
108530539: histone H2A.J-like [K11251]
H2AC21 (108533287): histone H2A type 2-B [K11251]
H2AC20 (108533288): histone H2A type 2-C [K11251]
H2AC1 (108533650): histone H2A type 1-A [K11251]
H2AC25 (108536800): histone H2A type 3 [K11251]
108539820: histone H2A.V-like [K11251]
H2AC17 (108540149): histone H2A type 1 [K11251]
108540151: histone H2A type 1-H-like [K11251]
H2AC16 (108540152): histone H2A type 1 [K11251]
108540163: histone H2A type 1 [K11251]
PDS5A (108516676): sister chromatid cohesion protein PDS5 homolog A [K11267]
PDS5B (108517530): LOW QUALITY PROTEIN: sister chromatid cohesion protein PDS5 homolog B [K11267]
H1-1 (108513396): LOW QUALITY PROTEIN: histone H1.1 [K11275]
H1-3 (108513399): histone H1.3 [K11275]
H1-4 (108513400): histone H1.4 [K11275]
H1-2 (108513401): histone H1.2 [K11275]
H1-6 (108513402): histone H1t [K11275]
H1-0 (108521435): histone H1.0 [K11275]
H1-10 (108537495): histone H1x [K11275]
H1-5 (108540150): histone H1.5 [K11275]
BRCC3 (108517087): lys-63-specific deubiquitinase BRCC36 isoform X1 [K11864; EC 3.4.19.-]
108538182: lys-63-specific deubiquitinase BRCC36-like [K11864; EC 3.4.19.-]
BABAM2 (108532734): BRCA1-A complex subunit BRE isoform X1 [K12173]
SLX1A (108523681): structure-specific endonuclease subunit SLX1 [K15078; EC 3.6.1.-]
PIF1 (108537544): ATP-dependent DNA helicase PIF1 isoform X1 [K15255; EC 5.6.2.3]
GEN1 (108529245): flap endonuclease GEN homolog 1 [K15338; EC 3.1.-.-]
BRIP1 (108528833): LOW QUALITY PROTEIN: Fanconi anemia group J protein [K15362; EC 5.6.2.3]
RMI2 (108541234): recQ-mediated genome instability protein 2 [K15365]
PIAS4 (108512109): E3 SUMO-protein ligase PIAS4 [K16065; EC 2.3.2.27]
SYCP3 (108538929): synaptonemal complex protein 3 isoform X1 [K19528]
RBBP8 (108536918): LOW QUALITY PROTEIN: DNA endonuclease RBBP8 [K20773; EC 3.1.-.-]
ABRAXAS1 (108531151): BRCA1-A complex subunit Abraxas isoform X1 [K20774]
UIMC1 (108544790): BRCA1-A complex subunit RAP80 isoform X1 [K20775]
BABAM1 (108534248): BRISC and BRCA1-A complex member 1 isoform X1 [K20776]
RNF168 (108542275): E3 ubiquitin-protein ligase RNF168 [K20779; EC 2.3.2.31]
MDC1 (108522549): LOW QUALITY PROTEIN: mediator of DNA damage checkpoint protein 1 [K20780]
TP53BP1 (108517997): tumor suppressor p53-binding protein 1 [K20915]
NSMCE2 (108538083): E3 SUMO-protein ligase NSE2 isoform X1 [K22756; EC 2.3.2.-]
FIGNL1 (108527365): LOW QUALITY PROTEIN: fidgetin-like protein 1 [K22766; EC 5.6.2.-]
SMC5 (108530280): LOW QUALITY PROTEIN: structural maintenance of chromosomes protein 5 [K22803]
SMC6 (108529246): LOW QUALITY PROTEIN: structural maintenance of chromosomes protein 6 [K22804]
108520139: DNA repair-scaffolding protein-like [K22806]
SPIDR (108523060): DNA repair-scaffolding protein isoform X1 [K22806]
NSMCE1 (108538863): non-structural maintenance of chromosomes element 1 homolog isoform X1 [K22817; EC 2.3.2.27]
NSMCE3 (108526797): non-structural maintenance of chromosomes element 3 homolog [K22823]
NSMCE4A (108529764): non-structural maintenance of chromosomes element 4 homolog A isoform X1 [K22825]
ZSWIM7 (108522164): zinc finger SWIM domain-containing protein 7 isoform X1 [K25770]
SWSAP1 (108527918): ATPase SWSAP1 [K25771]
SLF1 (108534653): LOW QUALITY PROTEIN: SMC5-SMC6 complex localization factor protein 1 [K26126]
SLF2 (108515122): LOW QUALITY PROTEIN: SMC5-SMC6 complex localization factor protein 2 [K26127]
